# Sphingolipid metabolism - Xenopus tropicalis (tropical clawed frog)
KEGG pathway xtr00600
Organism: Xenopus tropicalis (tropical clawed frog) (Eukaryotes > Animals > Amphibians > Anura)
The steps and any description are KEGG's general ones. This genome's genes are matched to them by orthology.
Class: Metabolism > Lipid metabolism

Sphingosine biosynthesis (module M00099, complete in this genome)
1) Palmitoyl-CoA => 3-Dehydrosphinganine. Palmitoyl-CoA + L-Serine <=> 3-Dehydrosphinganine + CoA + CO2 (R01281, EC 2.3.1.50). Catalysed by serine palmitoyltransferase: sptlc2 (100380000), sptlc3 (100487030), sptlc1 (779626).
2) 3-Dehydrosphinganine => Sphinganine. Sphinganine + NADP+ <=> 3-Dehydrosphinganine + NADPH + H+ (R02978, EC 1.1.1.102). Catalysed by 3-dehydrosphinganine reductase: kdsr (780179).
3) Sphinganine => Dihydroceramide. Acyl-CoA + Sphinganine <=> CoA + Dihydroceramide (R06517, EC 2.3.1.291, 2.3.1.297, 2.3.1.298, 2.3.1.299). Catalysed by sphingoid base N-stearoyltransferase: cers1 (100485129); sphingoid base N-palmitoyltransferase: cers5 (100101657), cers6 (100489264); very-long-chain ceramide synthase: cers2 (100036728), cers4 (100379773); very-long-chain ceramide synthase / ultra-long-chain ceramide synthase: cers3 (448139).
4) Dihydroceramide => N-Acylsphingosine. Dihydroceramide + 2 Ferrocytochrome b5 + Oxygen + 2 H+ <=> N-Acylsphingosine + 2 Ferricytochrome b5 + 2 H2O (R06519, EC 1.14.19.17). Catalysed by sphingolipid 4-desaturase/C4-monooxygenase: degs2 (100495063), degs3 (394549), degs1 (493214).
5) N-Acylsphingosine => Sphingosine. N-Acylsphingosine + H2O <=> Fatty acid + Sphingosine (R01494, EC 3.5.1.23). Catalysed by alkaline ceramidase: acer1 (100127603), acer2 (549870); acid ceramidase: asah1 (100485700); neutral ceramidase: asah2 (100170585), 100494440.

Lactosylceramide biosynthesis (module M00066, complete in this genome)
1) N-Acylsphingosine => Glucosylceramide. UDP-glucose + N-Acylsphingosine <=> UDP + Glucosylceramide (R01497, EC 2.4.1.80). Catalysed by ceramide glucosyltransferase: ugcg (548887).
2) Glucosylceramide => Lactosylceramide. Glucosylceramide + UDP-alpha-D-galactose <=> Lactosylceramide + UDP (R03354, EC 2.4.1.274). Catalysed by beta-1,4-galactosyltransferase 6: b4galt6 (548965); beta-1,4-galactosyltransferase 5: b4galt5 (549139).

Sphingosine degradation (module M00100, complete in this genome)
1) Sphingosine => Sphingosine 1-phosphate. Sphingosine + ATP <=> Sphingosine 1-phosphate + ADP (R01926, EC 2.7.1.91). Catalysed by sphingosine kinase: sphk2 (100494664), sphk1 (549672).
2) Sphingosine 1-phosphate => Ethanolamine phosphate. Sphingosine 1-phosphate <=> Ethanolamine phosphate + Hexadecenal (R06516, EC 4.1.2.27). Catalysed by sphinganine-1-phosphate aldolase: sgpl1 (100379782).

Sulfoglycolipids biosynthesis, ceramide/1-alkyl-2-acylglycerol => sulfatide/seminolipid (module M00067, complete in this genome)
1) N-Acylsphingosine => Galactosylceramide. UDP-alpha-D-galactose + N-Acylsphingosine <=> UDP + Galactosylceramide (R01500, EC 2.4.1.47). Catalysed by ceramide galactosyltransferase: ugt8 (779534).
2) Galactosylceramide => Sulfatide. 3'-Phosphoadenylyl sulfate + Galactosylceramide <=> Adenosine 3',5'-bisphosphate + Sulfatide (R04017, EC 2.8.2.11). Catalysed by galactosylceramide sulfotransferase: gal3st1 (100495120).
3) New starting compound: 1-Alkyl-2-acylglycerol => Galactosyl-1-alkyl-2-acylglycerol. 1-Alkyl-2-acylglycerol + UDP-alpha-D-galactose <=> Galactosyl-1-alkyl-2-acylglycerol + UDP (R10804, EC 2.4.1.47). Catalysed by ceramide galactosyltransferase: ugt8.
4) Galactosyl-1-alkyl-2-acylglycerol => Seminolipid. 3'-Phosphoadenylyl sulfate + Galactosyl-1-alkyl-2-acylglycerol <=> Adenosine 3',5'-bisphosphate + Seminolipid (R10805, EC 2.8.2.11). Catalysed by galactosylceramide sulfotransferase: gal3st1.

Further reactions
* Dihydroceramide => Sphinganine. Dihydroceramide + H2O <=> Fatty acid + Sphinganine (R06518, EC 3.5.1.23). Catalysed by dihydroceramidase: acer3 (100127611); acid ceramidase: asah1; neutral ceramidase: asah2, 100494440.
* Sphinganine => Sphinganine 1-phosphate. ATP + Sphinganine <=> ADP + Sphinganine 1-phosphate (R02976, EC 2.7.1.91). Catalysed by sphingosine kinase: sphk2, sphk1.
* Sphinganine 1-phosphate => Ethanolamine phosphate. Sphinganine 1-phosphate <=> Ethanolamine phosphate + Hexadecanal (R02464, EC 4.1.2.27). Catalysed by sphinganine-1-phosphate aldolase: sgpl1.
* Sphinganine 1-phosphate => Sphinganine. Sphinganine 1-phosphate + H2O <=> Sphinganine + Orthophosphate (R06520, EC 3.1.3.4). Catalysed by phospholipid phosphatase: XB5961369 (100135382), plpp2 (394722), plpp1 (496488), plpp3 (549612); sphingosine-1-phosphate phosphatase 1: sgpp1 (549040); sphingosine-1-phosphate phosphotase 2: sgpp2 (100489794).
* Phytoceramide => Phytosphingosine. Phytoceramide + H2O <=> Fatty acid + Phytosphingosine (R06528, EC 3.5.1.23). Catalysed by acid ceramidase: asah1; neutral ceramidase: asah2, 100494440.
* N-Acylsphingosine => Ceramide 1-phosphate. ATP + N-Acylsphingosine <=> ADP + Ceramide 1-phosphate (R01495, EC 2.7.1.138). Catalysed by ceramide kinase: cerk (100487080), cerkl2 (779592).
* Ceramide 1-phosphate => N-Acylsphingosine. Ceramide 1-phosphate + H2O <=> N-Acylsphingosine + Orthophosphate (R06522, EC 3.1.3.4). Catalysed by phospholipid phosphatase: XB5961369, plpp2, plpp1, plpp3; sphingosine-1-phosphate phosphatase 1: sgpp1; sphingosine-1-phosphate phosphotase 2: sgpp2.
* Galactosylceramide => N-Acylsphingosine. Galactosylceramide + H2O <=> D-Galactose + N-Acylsphingosine (R03617, EC 3.2.1.46). Catalysed by galactosylceramidase: galc (779723).
* Sphingomyelin => N-Acylsphingosine. Sphingomyelin + H2O <=> N-Acylsphingosine + Choline phosphate (R02541, EC 3.1.4.12). Catalysed by sphingomyelin phosphodiesterase: smpd1 (100487433); sphingomyelin phosphodiesterase 2: smpd2 (100145256); sphingomyelin phosphodiesterase 3: smpd3 (100495702); sphingomyelin phosphodiesterase 4: smpd4 (100127861); ectonucleotide pyrophosphatase/phosphodiesterase family member 7: enpp7 (100422804), enpp7-l (100498586).
* N-Acylsphingosine <=> Sphingomyelin. N-Acylsphingosine + Phosphatidylcholine <=> Sphingomyelin + 1,2-Diacyl-sn-glycerol (R08969, EC 2.7.8.27). Catalysed by sphingomyelin synthase / ceramide phosphoethanolamine synthase / phosphatidylethanolamine phospholipase C: sgms1 (493559), sgms2 (496853).
* N-Acylsphingosine => Ceramide phosphoethanolamine. Phosphatidylethanolamine + N-Acylsphingosine <=> Ceramide phosphoethanolamine + 1,2-Diacyl-sn-glycerol (R13541, EC 2.7.8.48). Catalysed by sphingomyelin synthase / ceramide phosphoethanolamine synthase / phosphatidylethanolamine phospholipase C: sgms1, sgms2; ceramide phosphoethanolamine synthase / phosphatidylethanolamine phospholipase C: samd8 (548951).
* Digalactosylceramide => Galactosylceramide. Digalactosylceramide + H2O <=> Galactosylceramide + D-Galactose (R04019, EC 3.2.1.22). Catalysed by alpha-galactosidase: gla (100145767).
* Sulfatide => Galactosylceramide. Sulfatide + H2O <=> Galactosylceramide + Sulfate (R04856, EC 3.1.6.8). Catalysed by arylsulfatase A: arsa (100486429), arsa.2 (100487749).
* Digalactosylceramide => Digalactosylceramide sulfate. 3'-Phosphoadenylyl sulfate + Digalactosylceramide <=> Adenosine 3',5'-bisphosphate + Digalactosylceramide sulfate (R05105, EC 2.8.2.11). Catalysed by galactosylceramide sulfotransferase: gal3st1.
* Sphingosine => N-Acylsphingosine. Acyl-CoA + Sphingosine <=> CoA + N-Acylsphingosine (R01496, EC 2.3.1.291, 2.3.1.297, 2.3.1.298, 2.3.1.299). Catalysed by sphingoid base N-stearoyltransferase: cers1; sphingoid base N-palmitoyltransferase: cers5, cers6; very-long-chain ceramide synthase: cers2, cers4; very-long-chain ceramide synthase / ultra-long-chain ceramide synthase: cers3.
* Sphingosine => Psychosine. UDP-alpha-D-galactose + Sphingosine <=> UDP + Psychosine (R01928, EC 2.4.1.47). Catalysed by ceramide galactosyltransferase: ugt8.
* Psychosine => Sphingosine. Psychosine + H2O <=> D-Galactose + Sphingosine (R13179, EC 3.2.1.46). Catalysed by galactosylceramidase: galc.
* Glucosylceramide => N-Acylsphingosine. Glucosylceramide + H2O <=> D-Glucose + N-Acylsphingosine (R01498, EC 3.2.1.45). Catalysed by glucosylceramidase: gba1 (116406674); non-lysosomal glucosylceramidase: gba2 (100145361).
* Lactosylceramide => Glucosylceramide. Lactosylceramide + H2O <=> Glucosylceramide + D-Galactose (R03355, EC 3.2.1.23). Catalysed by beta-galactosidase: glb1 (548712).
* Lactosylceramide => Lactosylceramide sulfate. 3'-Phosphoadenylyl sulfate + Lactosylceramide <=> Adenosine 3',5'-bisphosphate + Lactosylceramide sulfate (R12960, EC 2.8.2.11). Catalysed by galactosylceramide sulfotransferase: gal3st1.
* Lactosylceramide sulfate => Lactosylceramide. Lactosylceramide sulfate + H2O <=> Lactosylceramide + Sulfate (R12961, EC 3.1.6.8). Catalysed by arylsulfatase A: arsa, arsa.2.
* Lactosylceramide sulfate => Gangliotriaosylceramide-II3 sulfate. UDP-N-acetyl-D-galactosamine + Lactosylceramide sulfate <=> UDP + Gangliotriaosylceramide-II3 sulfate (R12962, EC 2.4.1.92). Catalysed by (N-Acetylneuraminyl)-galactosylglucosylceramide N-acetylgalactosaminyltransferase: b4galnt1 (100145208).
* Gangliotriaosylceramide-II3 sulfate => Lactosylceramide sulfate. Gangliotriaosylceramide-II3 sulfate + H2O <=> Lactosylceramide sulfate + N-Acetyl-D-galactosamine (R12963, EC 3.2.1.52). Catalysed by hexosaminidase: hexb (100145770).
* Sphingosine 1-phosphate => Sphingosine. Sphingosine 1-phosphate + H2O <=> Sphingosine + Orthophosphate (R06521, EC 3.1.3.4). Catalysed by phospholipid phosphatase: XB5961369, plpp2, plpp1, plpp3; sphingosine-1-phosphate phosphatase 1: sgpp1; sphingosine-1-phosphate phosphotase 2: sgpp2.
* GM4 => Galactosylceramide. Galactosylceramide + N-Acetylneuraminate <=> GM4 + H2O (R04018, EC 3.2.1.18). Catalysed by sialidase-1: neu1 (100485853); sialidase-2/3/4: neu4 (100486976), neu3.2 (100496083), neu3 (100496715), neu3.3 (100496869).
* Globoside => alpha-D-Galactosyl-(1->4)-beta-D-galactosyl-(1->4)-beta-D-glucosyl-(1<->1)-ceramide. alpha-D-Galactosyl-(1->4)-beta-D-galactosyl-(1->4)-beta-D-glucosyl-(1<->1)-ceramide + N-Acetyl-D-galactosamine <=> Globoside + H2O (R04184, EC 3.2.1.52). Catalysed by hexosaminidase: hexb.
* alpha-D-Galactosyl-(1->4)-beta-D-galactosyl-(1->4)-beta-D-glucosyl-(1<->1)-ceramide => Lactosylceramide. alpha-D-Galactosyl-(1->4)-beta-D-galactosyl-(1->4)-beta-D-glucosyl-(1<->1)-ceramide + H2O <=> D-Galactose + Lactosylceramide (R03618, EC 3.2.1.22). Catalysed by alpha-galactosidase: gla.
* D-Galactosyl-N-acetyl-D-galactosaminyl-(N-acetylneuraminyl)-D-galactosyl-D-glucosylceramide => N-Acetyl-D-galactosaminyl-(N-acetylneuraminyl)-D-galactosyl-D-glucosylceramide. D-Galactosyl-N-acetyl-D-galactosaminyl-(N-acetylneuraminyl)-D-galactosyl-D-glucosylceramide + H2O <=> N-Acetyl-D-galactosaminyl-(N-acetylneuraminyl)-D-galactosyl-D-glucosylceramide + D-Galactose (R04633, EC 3.2.1.23). Catalysed by beta-galactosidase: glb1.
* N-Acetyl-D-galactosaminyl-(N-acetylneuraminyl)-D-galactosyl-D-glucosylceramide => GM3. N-Acetyl-D-galactosaminyl-(N-acetylneuraminyl)-D-galactosyl-D-glucosylceramide + H2O <=> GM3 + N-Acetyl-D-galactosamine (R04586, EC 3.2.1.52). Catalysed by hexosaminidase: hexb.
* GM3 => Lactosylceramide. Lactosylceramide + N-Acetylneuraminate <=> GM3 + H2O (R03491, EC 3.2.1.18). Catalysed by sialidase-1: neu1; sialidase-2/3/4: neu4, neu3.2, neu3, neu3.3.
* GA1 => GA2. GA1 + H2O <=> GA2 + D-Galactose (R05112, EC 3.2.1.23). Catalysed by beta-galactosidase: glb1.
* GA2 => Lactosylceramide. GA2 + H2O <=> Lactosylceramide + N-Acetyl-D-galactosamine (R03492, EC 3.2.1.52). Catalysed by hexosaminidase: hexb.
* D-Glucosylsphingosine => Sphingosine. D-Glucosylsphingosine + H2O <=> D-Glucose + Sphingosine (R13178, EC 3.2.1.45). Catalysed by glucosylceramidase: gba1; non-lysosomal glucosylceramidase: gba2.

Other genes on the map
* psap (550039): saposin [K12382]
* 116409696: ganglioside GM2 activator-like [K12383]

Modules complete in this genome
* Lactosylceramide biosynthesis (M00066)
* Sphingosine biosynthesis (M00099)
* Sphingosine degradation (M00100)
* Sulfoglycolipids biosynthesis, ceramide/1-alkyl-2-acylglycerol => sulfatide/seminolipid (M00067)
* Ceramide biosynthesis (M00094)
